L-methionine biosynthesis via de novo pathway in Neoakkermansia glycaniphila

Class: Amino-acid biosynthesis. Proteins placed by automatic annotation (unreviewed entries).

Sub-pathway: L-homoserine from L-aspartate
Step 1 of 3: aspartate kinase (EC 2.7.2.4). Genes: PYTT_0085 (A0A1C7PEB2)
  L-aspartate + ATP = 4-phospho-L-aspartate + ADP [RHEA:23776]
Step 2 of 3: aspartate-semialdehyde dehydrogenase (EC 1.2.1.11). Genes: asd (PYTT_0030, A0A1C7PEF7)
  L-aspartate 4-semialdehyde + phosphate + NADP(+) = 4-phospho-L-aspartate + NADPH + H(+) [RHEA:24284]
Step 3 of 3: homoserine dehydrogenase (EC 1.1.1.3). Genes: PYTT_0084 (A0A1C7PE80)
  L-homoserine + NADP(+) = L-aspartate 4-semialdehyde + NADPH + H(+) [RHEA:15761]

Sub-pathway: L-methionine from L-homocysteine (MetH route)
Step 1 of 1: methionine synthase (EC 2.1.1.13). Genes: PYTT_1922 (A0A1C7P960)
  (6S)-5-methyl-5,6,7,8-tetrahydrofolate + L-homocysteine = (6S)-5,6,7,8-tetrahydrofolate + L-methionine [RHEA:11172]

Sub-pathway: O-acetyl-L-homoserine from L-homoserine
Step 1 of 1: homoserine O-acetyltransferase (EC 2.3.1.31). Genes: metXA (PYTT_0919, A0A1C7PCI2)
  L-homoserine + acetyl-CoA = O-acetyl-L-homoserine + CoA [RHEA:13701]
